A pathway in Mus musculus.

Interactions (the order is not curated; it follows the arrows of the diagram):
1. Csf2rb2 -> TEC1 {P} (dashed line)
2. Csf2rb2 -> Src {P} (dashed line)
3. TEC1 {P} -> Vav1 {P}
4. Vav1 {P} -> Pik3r1 (dashed line)
5. Src {P} -> Stat3
6. Stat3 -> Stat3 (dashed line)
7. IL3RA -> Jak2 {P}
8. IL3RA -> Jak1 {P}
9. Jak2 {P} -> Jak1 {P}
10. Jak2 {P} -> Stat5a {P}
11. Jak2 {P} -> Stat5b {P}
12. Stat5a {P} -> Stat5a {P} (dashed line)
13. Stat5b {P} -> Stat5b {P} (dashed line)
14. Lyn {P} -> Csf2rb2
15. Crkl -> Rapgef1
16. Crkl -> Cbl
17. Cbl -> Pik3r1
18. Ptpn6 -> Csf2rb2
19. Pik3r2 -> Akt1 {P} (dashed line)
20. Akt1 {P} -> Bcl2l1 (dashed line)
21. Akt1 {P} -> Bcl2 (dashed line)
22. Akt1 {P} -> Bad {P}
23. Bcl2l1 -> Bad {P}
24. Bad {P} -> Ywhaq
25. Pik3cd -> Prkaca {P} (dashed line)
26. Prkaca {P} -> Bcl2
27. Mapk8 {P} -> Bad {P}
28. Mapk3 {P} -> Mapk1 (dashed line)
29. Mapk3 {P} -> Jun (dashed line)
30. Mapk3 {P} -> Fos (dashed line)
31. Fyn {P} -> Cbl
32. Shc1 -> Inpp5d + Crkl
33. Shc1 -> Grb2
34. Shc1 -> Gab2 {P}
35. Grb2 -> Sos1
36. Grb2 -> Gab2 {P} + Ptpn11 {P}
37. Sos1 -> Ptpn11 {P}
38. Sos1 -> Hras {GTP} (dashed line)
39. Ptpn11 {P} -> Gab2 {P}
40. Ptpn11 {P} -> Stat5a {P}
41. Gab2 {P} -> Pik3r1
42. Hras {GTP} -> Raf1 {P} (dashed line)
43. Raf1 {P} -> Map2k1 {P}
44. Map2k1 {P} -> Mapk1 {P} (dashed line)

Also drawn, without a connecting line: Bcl2; Cd69; Ccr3; Il5ra; IL3RA; Cd86; Fos; Enpp3; IL8; Tgfb1

Genes and proteins (48): Il3ra, Il5ra, Enpp3, Vav1, Bcl2, Cd69, Ccr3, Mapk1, Lyn, Tgfb1, Syk, Fyn, Cd86, Hck, Mapk8, Fos, Ywhab, Grb2, Prkaca, Inpp5d, Bad, Pik3r2, Stat5b, Bcl2l1, Sos1, Csf2rb2, Stat5a, Map2k1, Ywhaq, Src, Akt1, Ptpn6, Crkl, Cbl, Hras, Jak2, Mapk3, Raf1, Jak1, Gab2, Pik3r1, Shc1, Rapgef1, Stat3, Ptpn11, Pik3cd, Jun, Il3

Pathway name: IL3 signaling
Organism: Mus musculus. WikiPathways WP286.
This pathway was inferred from Homo sapiens pathway WP286.gpml (WP286_r142061) with a 91.0% conversion rate.
Classified as: interleukin-3 signaling pathway; Interleukin mediated signaling pathway

Interleukin 3 (IL-3) is a potent growth factor belonging to the super family of cytokines. IL-3 is a 20- 32kDa glycoprotein involved in the process of hematopoiesis. It is involved in the proliferation and differentiation of pleuripotent hematopoietic stem cells, progenitor cells and their mature progeny. IL-3 is a growth factor for B lymphocytes. It also activates monocytes and augments survival and propagation of mast cells, eosinophils and stromal cells. IL-3 is secreted predominantly by activated T lymphocytes in response to immunological stimuli and to a lesser extent by mast cells and eosinophils. IL-3 exerts influence on different biological activities, primarily hematopoiesis by associating with the IL-3 receptor. This receptor is a heterodimeric complex and consists of an alpha chain- IL3RA and a beta chain CSF2RB, shared with the receptors for granulocyte macrophage colony stimulating factor and Interleukin-5. When IL-3 binds to CSF2RB receptor, adapter proteins like SHC1, GRB2 and SOS1 are recruited to activate HRAS. HRAS stimulates RAF1 which further activates MAP2K1 and finally MAPK1 and MAPK3. The signals generated through this pathway are then transmitted to the nucleus leading to the activation of various transcription factors such as JUN and FOS which are involved in the regulation of cell growth and differentiation. IL-3 mediated activation of HRAS also inhibits apoptosis through phosphatidyl inositol 3 kinase/ AKT pathway. The activation of AKT1 in response to IL-3 stimulation leads to the phosphorylation of the apoptotic regulator, BCL2-associated agonist of cell death (BAD), its binding to 14-3-3 and sequestration into the cytoplasm. IL-3 stimulation activates Janus kinase 2 (JAK2) by its phosphorylation. JAK2 in turn phosphorylates signal transducer and activator of transcription 5A and 5B. These translocate to the nucleus, serving the purpose of transcription factor for early genes as well as a feedback inhibitor of the JAK-STAT pathway. IL-3, in addition, is known to activate various tyrosine kinases such as LYN, FYN, SRC, SYK, TEC1 and HCK. The interactions and intersections between canonical and noncanonical IL-3 signaling systems are depicted in the pathway map.


Please access this pathway at NetSlim database.

If you use this pathway, please cite following paper:
Kandasamy, K., Mohan, S. S., Raju, R., Keerthikumar, S., Kumar, G. S. S., Venugopal, A. K., Telikicherla, D., Navarro, J. D., Mathivanan, S., Pecquet, C., Gollapudi, S. K., Tattikota, S. G., Mohan, S., Padhukasahasram, H., Subbannayya, Y., Goel, R., Jacob, H. K. C., Zhong, J., Sekhar, R., Nanjappa, V., Balakrishnan, L., Subbaiah, R., Ramachandra, Y. L., Rahiman, B. A., Prasad, T. S. K., Lin, J., Houtman, J. C. D., Desiderio, S., Renauld, J., Constantinescu, S. N., Ohara, O., Hirano, T., Kubo, M., Singh, S., Khatri, P., Draghici, S., Bader, G. D., Sander, C., Leonard, W. J. and Pandey, A. (2010). NetPath: A public resource of curated signal transduction pathways.  Genome Biology . 11:R3.

Diagram labels: LEGEND; Protein; mRNA; Enzyme complex; Protein-protein interaction; Leads to through unknown mechanism; Positive regulation of gene expression; Negative regulation of gene expression; Auto catalysis; Acetylation; Deacetylation; Phosphorylation; Dephosphorylation; Sumoylation; Desumoylation; Ubiquitination; Deubiquitination; Methylation; Demethylation; Palmitoylation; Proteolytic cleavage; Inhibition; Transport; Induced catalysis; Translocation; Plasma membrane; Cytoplasm; Extracellular; Endosome; Endoplasmic reticulum; Golgi apparatus; Mitochondrion; Nucleus; Regulation of gene expression
References:
- Kandasamy K et al. (2010) NetPath: a public resource of curated signal transduction pathways. Genome Biol. PMID 20067622